A KEGG organism pathway
Organism: Arvicanthis niloticus (African grass rat) (Eukaryotes > Animals > Mammals > Rodents)
Derived from the reference map by orthology, which does not show that the pathway is active here.

[Interactions and regulation (reference wiring, genes placed by orthology)]
  Trak2 binds Gabra3 group (Gabra3, Gabra5, Gabra6, Gabra1, Gabra4, Gabra2, Gabrb3, Gabrb2, Gabrb1, Gabrd, Gabre, Gabrg3, Gabrg2, Gabrg1, Gabrp, Gabrq).
  Gabra3 group binds Plcl1.
  Gabra3 group binds Hap1.
  Gabarap group (Gabarap, Gabarapl1, Gabarapl2, 117695176 [GABARAP], 117713064 [GABARAP]) binds Gabra3 group.
  Gabra3 group binds Nsf.
  4-Aminobutanoate activates Gabbr2/Gabbr1, Gabra3 group and Gabrr1/Gabrr3/117698574 [GABRR].
  Gabbr2/Gabbr1 activates Gnai2 group (Gnai2, Gnai3, Gnai1, Gnao1, Gnb1, Gnb2, Gnb3, Gnb4, Gnb5, Gng2, Gng3, Gng4, Gng5, Gng7, Gng8, Gng10, Gng11, Gng12, Gng14, Gng13, Gngt1, Gngt2, 117696108 [GNG5], 117709797 [GNG13], 117702509 [GNGT2]).
  Gnai2 group inhibits Adcy1 group (Adcy1, Adcy2, Adcy3, Adcy4, Adcy5, Adcy6, Adcy7, Adcy8, Adcy9) and Cacna1a/Cacna1b.
  Adcy1 group activates 3',5'-Cyclic AMP.
  3',5'-Cyclic AMP activates Prkacb/Prkaca.
  Gabra3 group binds Gphn.
  Gnai2 group activates Kcnj6.
  Gnai2 group inhibits Cacna1a group (Cacna1a, Cacna1b, Cacna1c, Cacna1d, Cacna1f, Cacna1s).

[Genes]
  Gls2 (117696352): glutaminase liver isoform, mitochondrial isoform X1 [K01425; EC 3.5.1.2]
  Gls (117705852): glutaminase kidney isoform, mitochondrial isoform X1 [K01425; EC 3.5.1.2]
  Gls2 (143436349): glutaminase liver isoform, mitochondrial isoform X1 [K01425; EC 3.5.1.2]
  Gad1 (117703483): glutamate decarboxylase 1 [K01580; EC 4.1.1.15]
  Gad2 (117713833): glutamate decarboxylase 2 [K01580; EC 4.1.1.15]
  Glul (117716160): glutamine synthetase [K01915; EC 6.3.1.2]
  Prkca (117709948): protein kinase C alpha type isoform X1 [K02677; EC 2.7.11.13]
  Cacna1a (117722924): voltage-dependent P/Q-type calcium channel subunit alpha-1A [K04344]
  Prkacb (117706647): cAMP-dependent protein kinase catalytic subunit beta isoform X1 [K04345; EC 2.7.11.11]
  Prkaca (117723055): cAMP-dependent protein kinase catalytic subunit alpha isoform X2 [K04345; EC 2.7.11.11]
  Gng12 (117715105): guanine nucleotide-binding protein G(I)/G(S)/G(O) subunit gamma-12 [K04347]
  Gng14 (117723254): putative guanine nucleotide-binding protein G(I)/G(S)/G(O) subunit gamma-14 [K04347]
  Gnao1 (117722995): guanine nucleotide-binding protein G(o) subunit alpha isoform X1 [K04534]
  Gnb1 (117708200): guanine nucleotide-binding protein G(I)/G(S)/G(T) subunit beta-1 [K04536]
  Gnb2 (117698102): guanine nucleotide-binding protein G(I)/G(S)/G(T) subunit beta-2 [K04537]
  Gnb4 (117706580): guanine nucleotide-binding protein subunit beta-4 [K04538]
  Gnb5 (117712557): guanine nucleotide-binding protein subunit beta-5 [K04539]
  Gng3 (117715090): guanine nucleotide-binding protein G(I)/G(S)/G(O) subunit gamma-3 [K04540]
  Gng4 (117713460): guanine nucleotide-binding protein G(I)/G(S)/G(O) subunit gamma-4 [K04541]
  117696108: guanine nucleotide-binding protein G(I)/G(S)/G(O) subunit gamma-5-like [K04542]
  Gng5 (117706732): guanine nucleotide-binding protein G(I)/G(S)/G(O) subunit gamma-5 [K04542]
  Gng7 (117696807): guanine nucleotide-binding protein G(I)/G(S)/G(O) subunit gamma-7 [K04543]
  Gng7 (143435810): guanine nucleotide-binding protein G(I)/G(S)/G(O) subunit gamma-7 [K04543]
  Gng8 (117700356): guanine nucleotide-binding protein G(I)/G(S)/G(O) subunit gamma-8 [K04544]
  Gng10 (117708609): guanine nucleotide-binding protein G(I)/G(S)/G(O) subunit gamma-10 [K04545]
  Gng11 (117720362): guanine nucleotide-binding protein G(I)/G(S)/G(O) subunit gamma-11 [K04546]
  117709797: guanine nucleotide-binding protein G(I)/G(S)/G(O) subunit gamma-13 [K04547]
  Gng13 (117710798): guanine nucleotide-binding protein G(I)/G(S)/G(O) subunit gamma-13 [K04547]
  Gngt1 (117720345): guanine nucleotide-binding protein G(T) subunit gamma-T1 [K04548]
  117702509: guanine nucleotide-binding protein G(I)/G(S)/G(O) subunit gamma-T2 [K04549]
  Gngt2 (117709843): guanine nucleotide-binding protein G(I)/G(S)/G(O) subunit gamma-T2 [K04549]
  Gabbr2 (117709144): gamma-aminobutyric acid type B receptor subunit 2 [K04615]
  Gabbr1 (117724147): gamma-aminobutyric acid type B receptor subunit 1 isoform X1 [K04615]
  Gnai2 (117693315): guanine nucleotide-binding protein G(i) subunit alpha-2 [K04630]
  Gnai3 (117706851): guanine nucleotide-binding protein G(i) subunit alpha [K04630]
  Gnai1 (117720623): guanine nucleotide-binding protein G(i) subunit alpha-1 [K04630]
  Hap1 (117711787): huntingtin-associated protein 1 isoform X1 [K04647]
  Cacna1b (117710818): voltage-dependent N-type calcium channel subunit alpha-1B isoform X1 [K04849]
  Cacna1c (117715086): voltage-dependent L-type calcium channel subunit alpha-1C [K04850]
  Cacna1d (117705045): voltage-dependent L-type calcium channel subunit alpha-1D isoform X1 [K04851]
  Cacna1f (117695376): voltage-dependent L-type calcium channel subunit alpha-1F isoform X1 [K04853]
  Cacna1s (117716104): voltage-dependent L-type calcium channel subunit alpha-1S isoform X1 [K04857]
  Kcnj6 (117717506): potassium inwardly-rectifying channel subfamily J member 6 [K05000]
  Slc6a1 (117714908): sodium- and chloride-dependent GABA transporter 1 [K05034]
  Slc6a11 (117715306): sodium- and chloride-dependent GABA transporter 3 [K05044]
  Slc6a12 (117715083): sodium- and chloride-dependent betaine transporter isoform X2 [K05045]
  Slc6a13 (117715296): sodium- and chloride-dependent GABA transporter 2 isoform X1 [K05046]
  Gabra3 (117694140): gamma-aminobutyric acid receptor subunit alpha [K05175]
  Gabra5 (117704033): gamma-aminobutyric acid receptor subunit alpha [K05175]
  Gabra6 (117710939): gamma-aminobutyric acid receptor subunit alpha [K05175]
  Gabra1 (117711089): gamma-aminobutyric acid receptor subunit alpha [K05175]
  Gabra4 (117712890): gamma-aminobutyric acid receptor subunit alpha [K05175]
  Gabra2 (117713016): gamma-aminobutyric acid receptor subunit alpha [K05175]
  Gabrb3 (117704016): gamma-aminobutyric acid receptor subunit beta [K05181]
  Gabrb2 (117710956): gamma-aminobutyric acid receptor subunit beta [K05181]
  Gabrb1 (117712665): gamma-aminobutyric acid receptor subunit beta [K05181]
  Gabrd (117708897): gamma-aminobutyric acid receptor subunit delta [K05184]
  Gabre (117694136): gamma-aminobutyric acid receptor subunit epsilon [K05185]
  Gabrg3 (117697136): gamma-aminobutyric acid receptor subunit gamma [K05186]
  Gabrg2 (117710662): gamma-aminobutyric acid receptor subunit gamma [K05186]
  Gabrg1 (117713166): gamma-aminobutyric acid receptor subunit gamma [K05186]
  Gabrp (117710772): gamma-aminobutyric acid receptor subunit pi [K05189]
  117698574: gamma-aminobutyric acid receptor subunit rho [K05190]
  Gabrr1 (117698786): gamma-aminobutyric acid receptor subunit rho [K05190]
  Gabrr3 (117717498): gamma-aminobutyric acid receptor subunit rho [K05190]
  Gabrq (117694137): gamma-aminobutyric acid receptor subunit theta [K05192]
  Src (117703400): proto-oncogene tyrosine-protein kinase Src isoform X1 [K05704; EC 2.7.10.2]
  Nsf (117710522): vesicle-fusing ATPase [K06027; EC 3.6.4.6]
  Gnb3 (117715413): guanine nucleotide-binding protein G(I)/G(S)/G(T) subunit beta-3 [K07825]
  Gng2 (117705975): guanine nucleotide-binding protein G(I)/G(S)/G(O) subunit gamma-2 [K07826]
  Adcy1 (117712590): adenylate cyclase type 1 isoform X1 [K08041; EC 4.6.1.1]
  Adcy2 (117723703): adenylate cyclase type 2 [K08042; EC 4.6.1.1]
  Adcy3 (117716811): adenylate cyclase type 3 isoform X1 [K08043; EC 4.6.1.1]
  Adcy4 (117704978): adenylate cyclase type 4 isoform X1 [K08044; EC 4.6.1.1]
  Adcy5 (117717749): adenylate cyclase type 5 [K08045; EC 4.6.1.1]
  Adcy6 (117718589): adenylate cyclase type 6 [K08046; EC 4.6.1.1]
  Adcy7 (117723273): adenylate cyclase type 7 [K08047; EC 4.6.1.1]
  Adcy8 (117718712): adenylate cyclase type 8 isoform X1 [K08048; EC 4.6.1.1]
  Adcy9 (117710708): adenylate cyclase type 9 [K08049; EC 4.6.1.1]
  117695176: gamma-aminobutyric acid receptor-associated protein-like 2 [K08341]
  Gabarap (117711642): gamma-aminobutyric acid receptor-associated protein [K08341]
  117713064: gamma-aminobutyric acid receptor-associated protein-like 2 [K08341]
  Gabarapl1 (117715156): gamma-aminobutyric acid receptor-associated protein-like 1 [K08341]
  Gabarapl2 (117723225): gamma-aminobutyric acid receptor-associated protein-like 2 [K08341]
  Abat (117711042): 4-aminobutyrate aminotransferase, mitochondrial [K13524; EC 2.6.1.19, 2.6.1.22]
  Slc38a3 (117693824): sodium-coupled neutral amino acid transporter 3 [K13576]
  Slc38a2 (117718490): sodium-coupled neutral amino acid symporter 2 isoform X1 [K14207]
  Slc38a1 (117718615): sodium-coupled neutral amino acid symporter 1 [K14990]
  Slc38a5 (117694388): sodium-coupled neutral amino acid transporter 5 isoform X1 [K14992]
  Slc32a1 (117704216): vesicular inhibitory amino acid transporter [K15015]
  Trak2 (117705518): trafficking kinesin-binding protein 2 [K15374]
  Plcl1 (117706170): inactive phospholipase C-like protein 1 [K15375]
  Gphn (117697224): gephyrin isoform X1 [K15376; EC 2.10.1.1, 2.7.7.75]
  Gphn (143437066): gephyrin isoform X1 [K15376; EC 2.10.1.1, 2.7.7.75]
  Prkcb (117717067): protein kinase C beta type isoform X1 [K19662; EC 2.7.11.13]
  Prkcg (117701003): protein kinase C gamma type isoform X1 [K19663; EC 2.7.11.13]
  Prkcg (143440904): protein kinase C gamma type [K19663; EC 2.7.11.13]
  Slc12a5 (117703105): solute carrier family 12 member 5 isoform X3 [K23967]

The pathway described above: GABAergic synapse - Arvicanthis niloticus (African grass rat)
KEGG pathway anu04727
Class: Organismal Systems > Nervous system
